UMP biosynthesis via de novo pathway in Helicobacter japonicus

Class: Pyrimidine metabolism. Proteins placed by automatic annotation (unreviewed entries).

Sub-pathway: (S)-dihydroorotate from bicarbonate
Step 1 of 3: carbamoyl-phosphate synthase (glutamine-hydrolyzing) (EC 6.3.5.5); glutaminase (EC 3.5.1.2). Genes: carA (LS65_006390, A0A4U8TQM4)
  hydrogencarbonate + L-glutamine + 2 ATP + H2O = carbamoyl phosphate + L-glutamate + 2 ADP + phosphate + 2 H(+) [RHEA:18633]
  L-glutamine + H2O = L-glutamate + NH4(+) [RHEA:15889]
Step 1 of 3: carbamoyl-phosphate synthase (glutamine-hydrolyzing) (EC 6.3.5.5); carbamoyl-phosphate synthase (ammonia) (EC 6.3.4.16). Genes: carB (LS65_007970, A0A4U8TNI4)
  hydrogencarbonate + L-glutamine + 2 ATP + H2O = carbamoyl phosphate + L-glutamate + 2 ADP + phosphate + 2 H(+) [RHEA:18633]
  hydrogencarbonate + NH4(+) + 2 ATP = carbamoyl phosphate + 2 ADP + phosphate + 2 H(+) [RHEA:18029]
Step 2 of 3: aspartate carbamoyltransferase (EC 2.1.3.2). Genes: pyrB (LS65_000075, A0A4U8TTP4)
  carbamoyl phosphate + L-aspartate = N-carbamoyl-L-aspartate + phosphate + H(+) [RHEA:20013]
Step 3 of 3: dihydroorotase (EC 3.5.2.3). Genes: pyrC (LS65_003925, A0A4U8TQ76)
  (S)-dihydroorotate + H2O = N-carbamoyl-L-aspartate + H(+) [RHEA:24296]

Sub-pathway: orotate from (S)-dihydroorotate (quinone route)
Step 1 of 1: dihydroorotate dehydrogenase (quinone) (EC 1.3.5.2). Genes: LS65_007170 (A0A4V6YSE6)
  (S)-dihydroorotate + a quinone = orotate + a quinol [RHEA:30187]

Sub-pathway: UMP from orotate
Step 1 of 2: orotate phosphoribosyltransferase (EC 2.4.2.10). Genes: pyrE (LS65_005245, A0A4U8TNB2)
  orotidine 5'-phosphate + diphosphate = orotate + 5-phospho-alpha-D-ribose 1-diphosphate [RHEA:10380]
Step 2 of 2: orotidine-5'-phosphate decarboxylase (EC 4.1.1.23). Genes: LS65_004570 (A0A4U8TQH0)
  orotidine 5'-phosphate + H(+) = UMP + CO2 [RHEA:11596]
